MapMan bin: Secondary metabolism > phenolics > flavonoid biosynthesis > flavonol glycosides
Species: Gossypium hirsutum
Database: MapMan bin assignment (PLAZA 5.0)
Identifier: 9.2.2.7
Parent bin: Secondary metabolism > phenolics > flavonoid biosynthesis
Child terms with annotated genes: Secondary metabolism > phenolics > flavonoid biosynthesis > flavonol glycosides > flavonol 3-O-glycosyltransferase (7); Secondary metabolism > phenolics > flavonoid biosynthesis > flavonol glycosides > flavonol-3-O-rhamnosyltransferase (11); Secondary metabolism > phenolics > flavonoid biosynthesis > flavonol glycosides > flavonol-3-O-glycoside rhamnosyltransferase (9)

Secondary metabolism > phenolics > flavonoid biosynthesis > flavonol glycosides > flavonol 3-O-glycosyltransferase (7):
- Gohir.D12G023200
- Gohir.D12G023300
- Gohir.D13G041100
- Gohir.D13G041200
- Gohir.A13G042700
- Gohir.A13G042800
- Gohir.D04G161600

Secondary metabolism > phenolics > flavonoid biosynthesis > flavonol glycosides > flavonol-3-O-rhamnosyltransferase (11):
Gohir.A05G407800, Gohir.A05G407900, Gohir.A06G055300, Gohir.A08G086200, Gohir.D03G050200, Gohir.D04G007600, Gohir.D04G007700, Gohir.D04G007800, Gohir.D05G049400, Gohir.D06G054300, Gohir.D08G095300

Secondary metabolism > phenolics > flavonoid biosynthesis > flavonol glycosides > flavonol-3-O-glycoside rhamnosyltransferase (9):
Gohir.D04G189701 Gohir.D04G189601 Gohir.D12G162100 Gohir.A04G145100 Gohir.D03G098500 Gohir.A03G071800 Gohir.A03G072000 Gohir.A04G145200 Gohir.D03G098700
